L-threonine degradation via propanoate pathway in Halobacillus trueperi

Class: Amino-acid degradation. Proteins placed by automatic annotation (unreviewed entries).

Sub-pathway: propanoate from L-threonine
Step 1 of 4: threonine ammonia-lyase (EC 4.3.1.19). Genes: ilvA (DYE48_00295, A0A3E0JDE6)
  L-threonine = 2-oxobutanoate + NH4(+) [RHEA:22108]
